CTP biosynthesis via de novo pathway in Aspergillus sclerotioniger CBS 115572

Class: Pyrimidine metabolism. Proteins placed by automatic annotation (unreviewed entries).

Sub-pathway: CTP from UDP
Step 2 of 2: CTP synthase (glutamine hydrolyzing) (EC 6.3.4.2). Genes: BO94DRAFT_538493 (A0A317VW10)
  UTP + L-glutamine + ATP + H2O = CTP + L-glutamate + ADP + phosphate + 2 H(+) [RHEA:26426]
